L-methionine biosynthesis via de novo pathway in Aquifex aeolicus VF5

Class: Amino-acid biosynthesis. Proteins placed by automatic annotation (unreviewed entries).

Sub-pathway: L-homoserine from L-aspartate
Step 3 of 3: homoserine dehydrogenase (EC 1.1.1.3). Genes: thrA (aq_1812, O67677)
  L-homoserine + NADP(+) = L-aspartate 4-semialdehyde + NADPH + H(+) [RHEA:15761]
